FAD biosynthesis in Allosphingosinicella humi

Class: Cofactor biosynthesis. Proteins placed by automatic annotation (unreviewed entries).

Sub-pathway: FAD from FMN
Step 1 of 1: FAD synthase (EC 2.7.7.2); riboflavin kinase (EC 2.7.1.26). Genes: DF286_02575 (A0A2U2J635)
  FMN + ATP + H(+) = FAD + diphosphate [RHEA:17237]
  riboflavin + ATP = FMN + ADP + H(+) [RHEA:14357]
